Pathway: Histidine metabolism - Priestia sp. MF3
KEGG pathway prie00340
Organism: Priestia sp. MF3 (Prokaryotes > Bacteria > Bacilli > Priestia)
Projected from a reference pathway through KEGG orthologs, so not all of it need apply to this organism.
Only part of this genome's gene assignments is listed here.
Class: Metabolism > Amino acid metabolism

Histidine degradation, histidine => N-formiminoglutamate => glutamate (module M00045, complete in this genome):
1. L-Histidine => Urocanate. L-Histidine <=> Urocanate + Ammonia (R01168, EC 4.3.1.3). Catalysed by histidine ammonia-lyase: hutH (ACN5XJ_08085).
2. Urocanate => 4-Imidazolone-5-propanoate. 4-Imidazolone-5-propanoate <=> Urocanate + H2O (R02914, EC 4.2.1.49). Catalysed by urocanate hydratase: hutU (ACN5XJ_08090).
3. 4-Imidazolone-5-propanoate => N-Formimino-L-glutamate. 4-Imidazolone-5-propanoate + H2O <=> N-Formimino-L-glutamate (R02288, EC 3.5.2.7). Catalysed by imidazolonepropionase: hutI (ACN5XJ_08095), hutI (ACN5XJ_15795).
4. N-Formimino-L-glutamate => N-Formyl-L-glutamate. Reaction R02286.
5. N-Formyl-L-glutamate => L-Glutamate. Reaction R00525.
Alternative to steps 4-5: N-Formimino-L-glutamate => L-Glutamate. N-Formimino-L-glutamate + H2O <=> L-Glutamate + Formamide (R02285, EC 3.5.3.8). Catalysed by formiminoglutamase: hutG (ACN5XJ_08100).

Further reactions:
3-(Imidazol-4-yl)-2-oxopropyl phosphate <=> L-Histidinol phosphate. L-Histidinol phosphate + 2-Oxoglutarate <=> 3-(Imidazol-4-yl)-2-oxopropyl phosphate + L-Glutamate (R03243, EC 2.6.1.9). Catalysed by histidinol-phosphate aminotransferase: hisC (ACN5XJ_21440).
L-Histidinol => L-Histidinal. L-Histidinol + NAD+ <=> L-Histidinal + NADH + H+ (R03012, EC 1.1.1.23). Catalysed by histidinol dehydrogenase: hisD (ACN5XJ_25255).
L-Histidinal => L-Histidine. L-Histidinal + H2O + NAD+ <=> L-Histidine + NADH + H+ (R01163, EC 1.1.1.23). Catalysed by histidinol dehydrogenase: hisD.

Modules complete in this genome:
Histidine biosynthesis, PRPP => histidine (M00026)
Histidine degradation, histidine => N-formiminoglutamate => glutamate (M00045)
